PpGpp biosynthesis in Pelotomaculum schinkii

Class: Purine metabolism. Proteins placed by automatic annotation (unreviewed entries).

Sub-pathway: ppGpp from GTP
Step 1 of 2: GTP diphosphokinase (EC 2.7.6.5). Genes: relA (Psch_00078, A0A4Y7RCJ6)
  GTP + ATP = guanosine 3'-diphosphate 5'-triphosphate + AMP [RHEA:22088]
